Phospholipid biosynthesis in Ignavibacterium album JCM 16511

Genome GCF_000258405.1 (Other_Bacteria); 7 of 8 orthologous groups present.

- PlsC, 1-acyl-sn-glycerol-3-phosphate acyltransferase (COG0204; EC 2.3.1.51): IALB_RS01940 (WP_014559266.1, 215 aa), IALB_RS10165 (WP_014560899.1, 235 aa), IALB_RS13370 (WP_014561541.1, 824 aa)
- CdsA, CDP-diglyceride synthetase (COG0575; EC 2.7.7.41): IALB_RS03065 (WP_014559492.1, 274 aa)
- Cls, Phosphatidylserine/phosphatidylglycerophosphate/cardiolipin synthase (COG1502; EC 2.7.8.8): IALB_RS16245 (WP_014560502.1, 771 aa)
- Psd, Phosphatidylserine decarboxylase (COG0688; EC 4.1.1.65): IALB_RS10415 (WP_014560948.1, 216 aa)
- PgsA, Phosphatidylglycerophosphate synthase (COG0558; EC 2.7.8.5): IALB_RS06535 (WP_014560192.1, 201 aa), IALB_RS07820 (WP_041294104.1, 189 aa)
- PgpA, Phosphatidylglycerophosphatase A (COG1267; EC 3.1.3.27): IALB_RS06540 (WP_014560193.1, 154 aa)
- PgpB, Membrane-associated phospholipid phosphatase (COG0671; EC 3.1.3.27): IALB_RS04775 (WP_014559823.1, 196 aa), IALB_RS13340 (WP_014561535.1, 279 aa)
Not found in this genome: PlsB (COG2937)
